A KEGG organism pathway
Organism: Staphylococcus arlettae (Prokaryotes > Bacteria > Bacilli > Staphylococcus)
Genes are placed on KEGG's reference pathway by orthology. The organism may not use every step.

[Reaction sequence 1]
(1) D-Fructose 6-phosphate => D-Glucosamine 6-phosphate. L-Glutamine + D-Fructose 6-phosphate <=> L-Glutamate + D-Glucosamine 6-phosphate (R00768, EC 2.6.1.16). Catalysed by glutamine---fructose-6-phosphate transaminase (isomerizing): glmS (SAP2_07970).
(2) D-Glucosamine 6-phosphate <=> alpha-D-Glucosamine 1-phosphate. alpha-D-Glucosamine 1-phosphate <=> D-Glucosamine 6-phosphate (R02060, EC 5.4.2.10). Catalysed by phosphoglucosamine mutase: glmM (SAP2_07910).
(3) alpha-D-Glucosamine 1-phosphate => N-Acetyl-alpha-D-glucosamine 1-phosphate. Acetyl-CoA + alpha-D-Glucosamine 1-phosphate <=> CoA + N-Acetyl-alpha-D-glucosamine 1-phosphate (R05332, EC 2.3.1.157). Catalysed by bifunctional UDP-N-acetylglucosamine pyrophosphorylase / glucosamine-1-phosphate N-acetyltransferase: glmU (SAP2_23340).
(4) N-Acetyl-alpha-D-glucosamine 1-phosphate => UDP-N-acetyl-alpha-D-glucosamine. UTP + N-Acetyl-alpha-D-glucosamine 1-phosphate <=> Diphosphate + UDP-N-acetyl-alpha-D-glucosamine (R00416, EC 2.7.7.23). Catalysed by bifunctional UDP-N-acetylglucosamine pyrophosphorylase / glucosamine-1-phosphate N-acetyltransferase: glmU.
(5) UDP-N-acetyl-alpha-D-glucosamine => UDP-N-acetyl-3-(1-carboxyvinyl)-D-glucosamine. Phosphoenolpyruvate + UDP-N-acetyl-alpha-D-glucosamine <=> UDP-N-acetyl-3-(1-carboxyvinyl)-D-glucosamine + Orthophosphate (R00660, EC 2.5.1.7). Catalysed by UDP-N-acetylglucosamine 1-carboxyvinyltransferase: murA2 (SAP2_08260), murA (SAP2_08500).
(6) UDP-N-acetyl-3-(1-carboxyvinyl)-D-glucosamine => UDP-N-acetylmuramate. UDP-N-acetylmuramate + NAD+ <=> UDP-N-acetyl-3-(1-carboxyvinyl)-D-glucosamine + NADH + H+ (R03191, EC 1.3.1.98). Catalysed by UDP-N-acetylmuramate dehydrogenase: murB (SAP2_20350). Alternatively: UDP-N-acetylmuramate + NADP+ <=> UDP-N-acetyl-3-(1-carboxyvinyl)-D-glucosamine + NADPH + H+ (R03192, EC 1.3.1.98). Catalysed by UDP-N-acetylmuramate dehydrogenase: murB.

[Reaction sequence 2]
(1) alpha-D-Glucose => alpha-D-Glucose 6-phosphate. ATP + alpha-D-Glucose <=> ADP + alpha-D-Glucose 6-phosphate (R01786, EC 2.7.1.2). Catalysed by glucokinase: SAP2_13020.
(2) alpha-D-Glucose 6-phosphate <=> D-Glucose 1-phosphate. D-Glucose 1-phosphate <=> alpha-D-Glucose 6-phosphate (R00959, EC 5.4.2.2). Catalysed by phosphoglucomutase: pgcA (SAP2_17700).
(3) D-Glucose 1-phosphate <=> UDP-glucose. UTP + D-Glucose 1-phosphate <=> Diphosphate + UDP-glucose (R00289, EC 2.7.7.9). Catalysed by UTP--glucose-1-phosphate uridylyltransferase: gtaB_1 (SAP2_00520), gtaB_2 (SAP2_20750).

[Reaction sequence 3]
(1) alpha-D-Galactose => alpha-D-Galactose 1-phosphate. ATP + alpha-D-Galactose <=> ADP + alpha-D-Galactose 1-phosphate (R01092, EC 2.7.1.6). Catalysed by galactokinase: galK (SAP2_07040).
(2) alpha-D-Galactose 1-phosphate <=> UDP-alpha-D-galactose. UDP-glucose + alpha-D-Galactose 1-phosphate <=> D-Glucose 1-phosphate + UDP-alpha-D-galactose (R00955, EC 2.7.7.12). Catalysed by UDPglucose--hexose-1-phosphate uridylyltransferase: galT (SAP2_07060).

[Further reactions]
  D-Fructose 6-phosphate <=> D-Mannose 6-phosphate. D-Mannose 6-phosphate <=> D-Fructose 6-phosphate (R00772, EC 5.3.1.8). Catalysed by mannose-6-phosphate isomerase: SAP2_03840, SAP2_08070.
  UDP-glucuronate <=> UDP-D-galacturonate (R01385, EC 5.1.3.6). Catalysed by UDP-glucuronate 4-epimerase: SAP2_10430.
  UDP-glucose <=> UDP-alpha-D-galactose (R00291, EC 5.1.3.2). Catalysed by UDP-glucose 4-epimerase: galE-2 (SAP2_07050).
  D-Glucosamine 6-phosphate => D-Fructose 6-phosphate. D-Glucosamine 6-phosphate + H2O <=> D-Fructose 6-phosphate + Ammonia (R00765, EC 3.5.99.6). Catalysed by glucosamine-6-phosphate deaminase: nagB (SAP2_21960).
  UDP-N-acetyl-alpha-D-glucosamine <=> UDP-N-acetyl-D-mannosamine (R00420, EC 5.1.3.14). Catalysed by UDP-N-acetylglucosamine 2-epimerase (non-hydrolysing): SAP2_08390, SAP2_22630.
  N-Acetyl-D-mannosamine 6-phosphate <=> N-Acetyl-D-glucosamine 6-phosphate. N-Acetyl-D-glucosamine 6-phosphate <=> N-Acetyl-D-mannosamine 6-phosphate (R02087, EC 5.1.3.9). Catalysed by N-acylglucosamine-6-phosphate 2-epimerase: nanE (SAP2_04820).
  N-Acetyl-D-glucosamine 6-phosphate => D-Glucosamine 6-phosphate. N-Acetyl-D-glucosamine 6-phosphate + H2O <=> D-Glucosamine 6-phosphate + Acetate (R02059, EC 3.5.1.25). Catalysed by N-acetylglucosamine-6-phosphate deacetylase: SAP2_20710.
  N-Acetyl-D-glucosamine => N-Acetyl-D-glucosamine 6-phosphate. Protein N(pi)-phospho-L-histidine + N-Acetyl-D-glucosamine <=> Protein histidine + N-Acetyl-D-glucosamine 6-phosphate (R05199, EC 2.7.1.193). Catalysed by sugar PTS system EIIA component: crr (SAP2_14110), SAP2_19690; N-acetylglucosamine PTS system EIICBA or EIICB component: SAP2_11140.
  N-Acetylmuramic acid 6-phosphate <=> N-Acetyl-D-glucosamine 6-phosphate. (R)-Lactate + N-Acetyl-D-glucosamine 6-phosphate <=> N-Acetylmuramic acid 6-phosphate + H2O (R08555, EC 4.2.1.126). Catalysed by N-acetylmuramic acid 6-phosphate etherase: murQ (SAP2_06710).
  N-Acetylmuramate => N-Acetylmuramic acid 6-phosphate. N-Acetylmuramate + Protein N(pi)-phospho-L-histidine <=> N-Acetylmuramic acid 6-phosphate + Protein histidine (R08559, EC 2.7.1.192). Catalysed by sugar PTS system EIIA component: crr, SAP2_19690.
  alpha-D-Glucose 6-phosphate <=> beta-D-Fructose 6-phosphate (R02740, EC 5.3.1.9). Catalysed by glucose-6-phosphate isomerase: pgi (SAP2_18510).
  alpha-D-Glucose 6-phosphate <=> D-Fructose 6-phosphate (R13199, EC 5.3.1.9). Catalysed by glucose-6-phosphate isomerase: pgi.
  D-Fructose => D-Fructose 6-phosphate. ATP + D-Fructose <=> ADP + D-Fructose 6-phosphate (R00760, EC 2.7.1.4). Catalysed by fructokinase: SAP2_09030.
  D-Glucose => alpha-D-Glucose 6-phosphate. Protein N(pi)-phospho-L-histidine + D-Glucose <=> Protein histidine + alpha-D-Glucose 6-phosphate (R02738, EC 2.7.1.199). Catalysed by sugar PTS system EIIA component: crr, SAP2_19690; glucose PTS system EIICBA or EIICB component: glcB (SAP2_04560).

[Other genes on the map]
  nanA (SAP2_04850): N-acetylneuraminate lyase [K01639; EC 4.1.3.3]
  SAP2_22640: UDP-N-acetyl-D-mannosamine dehydrogenase [K02472; EC 1.1.1.336]
  wbpO (SAP2_10440): nucleotide sugar dehydrogenase [K02474; EC 1.1.1.136, 1.1.1.-]
  SAP2_22740: UDP-glucose 4-epimerase [K15894; EC 4.2.1.115]

[Compounds on the reference map, across all species]
UDP-glucose; D-Glucose; UDP-N-acetyl-alpha-D-glucosamine; UDP-alpha-D-galactose; D-Fructose 6-phosphate; D-Fructose; GDP-mannose; D-Glucose 1-phosphate; CMP-N-acetylneuraminate; N-Acetyl-D-glucosamine; D-Mannose; UDP-glucuronate; D-Xylose; UDP-D-xylose; D-Glucuronate; UDP-N-acetyl-D-galactosamine; D-Arabinose; L-Arabinose; alpha-D-Glucose; N-Acetylneuraminate; D-Mannose 6-phosphate; GDP-L-fucose; D-Glucosamine; D-Galacturonate; D-Glucosamine 6-phosphate; N-Acetyl-D-glucosamine 6-phosphate; GDP-glucose; alpha-D-Galactose 1-phosphate; Chitin; ADP-glucose; CDP-glucose; UDP-D-galacturonate; D-Mannose 1-phosphate; N-Acetyl-D-mannosamine; alpha-D-Glucose 6-phosphate; Pectin; Chitosan; UDP-L-arabinose; GDP-D-mannuronate; alpha-D-Galactose; Ferricytochrome b5; Ferrocytochrome b5; L-Fucose; UDP-N-acetylmuramate; N-Acetyl-D-galactosamine; UDP-N-acetyl-D-mannosamine; CDP-4-dehydro-6-deoxy-D-glucose; GDP-4-dehydro-6-deoxy-D-mannose; UDP-apiose; Chitobiose; CDP-abequose; UDP-L-rhamnose; GDP-L-galactose; 1,4-beta-D-Xylan; Arabinan; N-Acetylmuramate; GDP-6-deoxy-D-talose; L-Fucose 1-phosphate; GDP-6-deoxy-D-mannose; N-Glycoloyl-neuraminate; CDP-3,6-dideoxy-D-glucose; CDP-3,6-dideoxy-D-mannose; CMP-N-glycoloylneuraminate; UDP-alpha-D-galactofuranose; beta-L-Arabinose 1-phosphate; 1-Phospho-alpha-D-galacturonate; UDP-4-dehydro-6-deoxy-D-glucose; N-Acetyl-D-mannosamine 6-phosphate; CDP-4-dehydro-3,6-dideoxy-D-glucose; N-Acetyl-alpha-D-glucosamine 1-phosphate; UDP-N-acetyl-2-amino-2-deoxy-D-glucuronate; UDP-2-acetamido-4-dehydro-2,6-dideoxyglucose; UDP-2-acetamido-4-amino-2,4,6-trideoxy-alpha-D-glucose; UDP-N-acetyl-3-(1-carboxyvinyl)-D-glucosamine; D-Glucuronate 1-phosphate; D-Glucosaminide; alpha-D-Glucosamine 1-phosphate; UDP-N-acetyl-D-mannosaminouronate; N-Acetylneuraminate 9-phosphate; D-Galactosamine 6-phosphate; UDP-6-sulfoquinovose; UDP-N-acetyl-D-galactosaminuronic acid; GDP-L-gulose; UDP-L-Ara4N; UDP-L-Ara4FN; UDP-L-Ara4O; Undecaprenyl phosphate alpha-L-Ara4FN; Undecaprenyl phosphate alpha-L-Ara4N; alpha-D-Arabinopyranose 1-phosphate; N-Acetylmuramic acid 6-phosphate; GDP-D-arabinopyranose; CDP-4-dehydro-3,6-dideoxy-D-glucose epimer; CDP-ascarylose; UDP-4-keto-rhamnose; N-Acetyl-alpha-D-galactosamine 1-phosphate; UDP-L-arabinofuranose; UDP-2,3-diacetamido-2,3-dideoxy-alpha-D-glucuronate; UDP-2,3-diacetamido-2,3-dideoxy-alpha-D-mannuronate; 1,6-Anhydro-N-acetyl-beta-muramate; UDP-2-acetamido-2,6-dideoxy-beta-L-arabino-hexos-4-ulose; UDP-4-amino-4,6-dideoxy-N-acetyl-beta-L-altrosamine; UDP-2,4-bis(acetamido)-2,4,6-trideoxy-beta-L-altropyranose; 2,4-Bis(acetamido)-2,4,6-trideoxy-beta-L-altropyranose; Pseudaminic acid; CMP-pseudaminic acid; UDP-N,N'-diacetylbacillosamine; UDP-2-acetamido-3-amino-2,3-dideoxy-alpha-D-glucuronate; UDP-2-acetamido-2-deoxy-alpha-D-ribo-hex-3-uluronate; N,N'-Diacetyllegionaminate; CMP-N,N'-diacetyllegionaminate; 2,4-Diacetamido-2,4,6-trideoxy-D-mannopyranose; GDP-4-amino-4,6-dideoxy-alpha-D-mannose; GDP-4-acetamido-4,6-dideoxy-alpha-D-mannose; 3-Deoxy-D-glycero-D-galacto-non-2-ulopyranosonate; N-Acetylmuramic acid alpha-1-phosphate; 3-Deoxy-D-glycero-D-galacto-non-2-ulopyranosonate 9-phosphate; CMP-3-deoxy-D-glycero-D-galacto-non-2-ulopyranosonate; alpha-D-Galactosamine 1-phosphate

This pathway is Amino sugar and nucleotide sugar metabolism - Staphylococcus arlettae.
KEGG pathway sarl00520
Class: Metabolism > Carbohydrate metabolism

[Modules complete in this genome]
  UDP-Glc biosynthesis, Glc => UDP-Glc (M00549)
  UDP-Gal biosynthesis, Gal => UDP-Gal (M00554)
  UDP-GlcNAc biosynthesis, prokaryotes, Fru-6P => UDP-GlcNAc (M00909)
  UDP-MurNAc biosynthesis, Fru-6P => UDP-MurNAc (M00995)

[Related pathways]
  Glycolysis / Gluconeogenesis; Pentose and glucuronate interconversions; Fructose and mannose metabolism; Galactose metabolism; Ascorbate and aldarate metabolism; Starch and sucrose metabolism; Peptidoglycan biosynthesis
